Glycerolipid metabolism in Burkholderia gladioli ATCC 10248
Subsystem of EMBL GEMs Burkholderia gladioli ATCC 10248, a genome-scale metabolic model of Burkholderia gladioli ATCC 10248. It holds 3 reactions and 5 genes.
The model file names no subsystems; reactions are grouped by the subsystem or pathway that their identifiers have in BiGG, VMH, KEGG or MetaCyc, so a group may be only a fragment of its pathway.

1. Alcohol dehydrogenase  glycerol  NADP, EC 1.1.1.72
   D-Glyceraldehyde + H+ + NADPH → Glycerol + NADP+  (cytosol)
   Genes: WP_013690373.1 or WP_013698426.1

2. Dihydroxyacetone kinase, EC 2.7.1.29
   ATP + Dihydroxyacetone → ADP + Dihydroxyacetone phosphate + H+  (cytosol)
   Genes: WP_036048065.1

3. D-Glyceraldehyde dehydrogenase, EC 1.2.1.3
   D-Glyceraldehyde + H2O + NAD+ → (R)-Glycerate + 2 H+ + NADH  (cytosol)
   Genes: adh [WP_036035280_1] or WP_036050625.1

Genes: WP_013690373.1, WP_013698426.1, WP_036048065.1, adh, WP_036050625.1